Protein biosynthesis > organelle machinery > mitochondrial ribosome > small ribosomal subunit proteome > component mtRPS11
Actinidia chinensis, MapMan bin assignment (PLAZA 5.0)

Identifier: 17.7.1.2.9
Parent bin: Protein biosynthesis > organelle machinery > mitochondrial ribosome > small ribosomal subunit proteome

Genes assigned to this bin (1):
- Actinidia01261
